MapMan bin: Carbohydrate metabolism > sorbitol metabolism > sorbitol dehydrogenase
Species: Durio zibethinus
Database: MapMan bin assignment (PLAZA 5.0)
Identifier: 3.5.2
Parent bin: Carbohydrate metabolism > sorbitol metabolism

Genes assigned to this bin (2):
- Duzib205G0535
- Duzib205G1368
